Chorismate biosynthesis in Fusarium circinatum

Class: Metabolic intermediate biosynthesis. Proteins placed by automatic annotation (unreviewed entries).

Sub-pathway: chorismate from D-erythrose 4-phosphate and phosphoenolpyruvate
Step 1 of 7: 3-deoxy-7-phosphoheptulonate synthase (EC 2.5.1.54). Genes: FCIRC_7019 (A0A8H5TWE6), FCIRC_10515 (A0A8H5WML9)
  D-erythrose 4-phosphate + phosphoenolpyruvate + H2O = 7-phospho-2-dehydro-3-deoxy-D-arabino-heptonate + phosphate [RHEA:14717]
Step 6 of 7: 3-phosphoshikimate 1-carboxyvinyltransferase (EC 2.5.1.19); 3-dehydroquinate synthase (EC 4.2.3.4); 3-dehydroquinate dehydratase (EC 4.2.1.10); shikimate dehydrogenase (NADP(+)) (EC 1.1.1.25); shikimate kinase (EC 2.7.1.71). Genes: FCIRC_9906 (A0A8H5TF68)
  3-phosphoshikimate + phosphoenolpyruvate = 5-O-(1-carboxyvinyl)-3-phosphoshikimate + phosphate [RHEA:21256]
  7-phospho-2-dehydro-3-deoxy-D-arabino-heptonate = 3-dehydroquinate + phosphate [RHEA:21968]
  3-dehydroquinate = 3-dehydroshikimate + H2O [RHEA:21096]
  shikimate + NADP(+) = 3-dehydroshikimate + NADPH + H(+) [RHEA:17737]
  shikimate + ATP = 3-phosphoshikimate + ADP + H(+) [RHEA:13121]
Step 7 of 7: chorismate synthase (EC 4.2.3.5). Genes: FCIRC_2294 (A0A8H5XAA1)
  5-O-(1-carboxyvinyl)-3-phosphoshikimate = chorismate + phosphate [RHEA:21020]

Not placed at a step:
Other members. Genes: FCIRC_1309 (A0A8H5XBX5)
